# Photosynthesis > photophosphorylation > chlororespiration > NADH dehydrogenase-like (NDH) complex > assembly and maintenance > assembly factor (CRR3)

Organism: Olea europaea
Source: MapMan bin assignment (PLAZA 5.0)

Genes assigned to this bin (1):
- Oeu063591.1

Identifier: 1.1.8.1.6.4
Parent bin: Photosynthesis > photophosphorylation > chlororespiration > NADH dehydrogenase-like (NDH) complex > assembly and maintenance
